Carbon fixation pathways in prokaryotes - Flavobacterium psychrophilum CSF259-93
KEGG pathway fpc00720
Organism: Flavobacterium psychrophilum CSF259-93 (Prokaryotes > Bacteria > Bacteroidota > Flavobacterium)
Derived from the reference map by orthology, which does not show that the pathway is active here.
Class: Metabolism > Energy metabolism

[Reactions]
Acetyl-CoA => Malonyl-CoA. ATP + Acetyl-CoA + HCO3- <=> ADP + Orthophosphate + Malonyl-CoA (R00742, EC 6.4.1.2). Catalysed by acetyl-CoA carboxylase, biotin carboxylase subunit: FPSM_02506; acetyl-CoA carboxylase carboxyl transferase subunit alpha: FPSM_01719; acetyl-CoA carboxylase carboxyl transferase subunit beta: FPSM_00358; acetyl-CoA carboxylase biotin carboxyl carrier protein: FPSM_02507.
(S)-Methylmalonyl-CoA => (R)-Methylmalonyl-CoA. (R)-Methylmalonyl-CoA <=> (S)-Methylmalonyl-CoA (R02765, EC 5.1.99.1). Catalysed by methylmalonyl-CoA/ethylmalonyl-CoA epimerase: FPSM_00262.
(R)-Methylmalonyl-CoA <=> Succinyl-CoA (R00833, EC 5.4.99.2). Catalysed by methylmalonyl-CoA mutase: FPSM_02034, FPSM_02036.
Succinate <=> Fumarate. Quinone + Succinate <=> Hydroquinone + Fumarate (R02164, EC 1.3.5.1). Catalysed by succinate dehydrogenase flavoprotein subunit: FPSM_00096; succinate dehydrogenase iron-sulfur subunit: FPSM_00098; succinate dehydrogenase cytochrome b subunit: FPSM_00095.
Fumarate <=> (S)-Malate. (S)-Malate <=> Fumarate + H2O (R01082, EC 4.2.1.2). Catalysed by fumarate hydratase, class II: FPSM_01207.
Acetoacetyl-CoA => Acetyl-CoA. 2 Acetyl-CoA <=> CoA + Acetoacetyl-CoA (R00238, EC 2.3.1.9). Catalysed by acetyl-CoA C-acetyltransferase: FPSM_01545, FPSM_01228.
Oxaloacetate => (S)-Malate. (S)-Malate + NAD+ <=> Oxaloacetate + NADH + H+ (R00342, EC 1.1.1.37). Catalysed by malate dehydrogenase: FPSM_01809.
Succinate => Succinyl-CoA. ATP + Succinate + CoA <=> ADP + Orthophosphate + Succinyl-CoA (R00405, EC 6.2.1.5). Catalysed by succinyl-CoA synthetase alpha subunit: FPSM_01372; succinyl-CoA synthetase beta subunit: FPSM_01309.
2-Oxoglutarate => Isocitrate. Isocitrate + NADP+ <=> 2-Oxoglutarate + CO2 + NADPH + H+ (R00267, EC 1.1.1.42). Catalysed by isocitrate dehydrogenase: FPSM_00928.
Isocitrate => cis-Aconitate. Isocitrate <=> cis-Aconitate + H2O (R01900, EC 4.2.1.3). Catalysed by aconitate hydratase A / 2-methylisocitrate dehydratase: FPSM_02076.
cis-Aconitate => Citrate. Citrate <=> cis-Aconitate + H2O (R01325, EC 4.2.1.3). Catalysed by aconitate hydratase A / 2-methylisocitrate dehydratase: FPSM_02076.
10-Formyltetrahydrofolate => 5,10-Methenyltetrahydrofolate. 5,10-Methenyltetrahydrofolate + H2O <=> 10-Formyltetrahydrofolate + H+ (R01655, EC 3.5.4.9). Catalysed by methylenetetrahydrofolate dehydrogenase (NADP+) / methenyltetrahydrofolate cyclohydrolase: FPSM_01942.
5,10-Methenyltetrahydrofolate => 5,10-Methylenetetrahydrofolate. 5,10-Methylenetetrahydrofolate + NADP+ <=> 5,10-Methenyltetrahydrofolate + NADPH (R01220, EC 1.5.1.5). Catalysed by methylenetetrahydrofolate dehydrogenase (NADP+) / methenyltetrahydrofolate cyclohydrolase: FPSM_01942.
Acetate => Acetyl-CoA. ATP + Acetate + CoA <=> AMP + Diphosphate + Acetyl-CoA (R00235, EC 6.2.1.1). Catalysed by acetyl-CoA synthetase: FPSM_01342.
